A KEGG organism pathway
Organism: Marinitoga aeolica (Prokaryotes > Bacteria > Thermotogota > Marinitoga)
The steps and any description are KEGG's general ones. This genome's genes are matched to them by orthology.
Only part of this genome's gene assignments is listed here.

## Genes
alr (JRV97_06770): alanine racemase [K01775; EC 5.1.1.1]
murF (JRV97_06255): UDP-N-acetylmuramoyl-tripeptide--D-alanyl-D-alanine ligase [K01929; EC 6.3.2.10]

The pathway described above: Vancomycin resistance - Marinitoga aeolica
KEGG pathway maeo01502
Class: Human Diseases > Drug resistance: antimicrobial
